Streptomycin biosynthesis - Lysinibacillus capsici
KEGG pathway lcap00521
Organism: Lysinibacillus capsici (Prokaryotes > Bacteria > Bacilli > Lysinibacillus)
Genes are placed on KEGG's reference pathway by orthology. The organism may not use every step.
Class: Metabolism > Biosynthesis of other secondary metabolites

Streptomycin is an aminocyclitol-aminoglycoside antibiotic produced by Streptomyces griseus. Streptomycin consists of aminocyclitol (streptidine), 6-deoxyhexose (streptose), and N-methyl-L-glucosamine moieties, which are formed by independent biosynthetic pathways. All of the moieties are derived from D-glucose. The streptidine moiety is synthesized via myo-inositol, which is then oxidized at C-1 and transaminated to give scyllo-inosamine. After phosphorylation, the compound is transamidinated by arginine. The same procedure is repeated at the C-3 position. The streptose moiety is made from D-glucose via a dTDP-glucose pathway. The exact biosynthetic route for the N-methyl-L-glucosamine moiety is unknown, though the biosynthetic gene cluster have been proposed.

## Reactions
* dTDP-4-dehydro-beta-L-rhamnose => dTDP-L-rhamnose. dTDP-L-rhamnose + NADP+ <=> dTDP-4-dehydro-beta-L-rhamnose + NADPH + H+ (R02777, EC 1.1.1.133). Catalysed by dTDP-4-dehydrorhamnose reductase: ICJ70_09795.
* 1D-myo-Inositol 3-phosphate => myo-Inositol. 1D-myo-Inositol 3-phosphate + H2O <=> myo-Inositol + Orthophosphate (R01187, EC 3.1.3.25). Catalysed by myo-inositol-1(or 4)-monophosphatase: ICJ70_20060.
